Glycerolipid metabolism - Thiosulfativibrio zosterae
KEGG pathway tzo00561
Organism: Thiosulfativibrio zosterae (Prokaryotes > Bacteria > other Gammaproteobacteria > Thiosulfativibrio)
Genes are placed on KEGG's reference pathway by orthology. The organism may not use every step.
Class: Metabolism > Lipid metabolism

Reactions
* 1-Acyl-sn-glycerol 3-phosphate => Phosphatidate. Phosphatidate + CoA <=> 1-Acyl-sn-glycerol 3-phosphate + Acyl-CoA (R02241, EC 2.3.1.51). Catalysed by 1-acyl-sn-glycerol-3-phosphate acyltransferase: THMIRHAT_19790.
* Acyl phosphate + sn-Glycerol 3-phosphate => 1-Acyl-sn-glycerol 3-phosphate. Acyl phosphate + sn-Glycerol 3-phosphate <=> 1-Acyl-sn-glycerol 3-phosphate + Orthophosphate (R12241, EC 2.3.1.275). Catalysed by acyl phosphate:glycerol-3-phosphate acyltransferase: plsY (THMIRHAT_05540).
* D-Glycerate => 2-Phospho-D-glycerate. D-Glycerate + ATP <=> 2-Phospho-D-glycerate + ADP (R08572, EC 2.7.1.165). Catalysed by glycerate 2-kinase: THMIRHAT_14550.
* Acyl-[acyl-carrier protein] => Acyl phosphate. Acyl-[acyl-carrier protein] + Orthophosphate <=> Acyl phosphate + Acyl-carrier protein (R12240, EC 2.3.1.274). Catalysed by phosphate acyltransferase: plsX (THMIRHAT_15600).
